EMBL GEMs Methylobacterium gossipiicola Gh 105, a genome-scale metabolic model of Methylobacterium gossipiicola Gh 105: subsystems with one or two reactions
The model file names no subsystems; reactions are grouped by the subsystem or pathway that their identifiers have in BiGG, VMH, KEGG or MetaCyc, so a group may be only a fragment of its pathway.

- Succinyl-CoA + 3-Oxoadipate → 3-Oxoadipyl-CoA + Succinate in the cytosol. 3-oxoadipate CoA-transferase (EC 2.8.3.6), no gene assigned.
Subsystem: Aromatic Compounds Degradation, B Ketoadipate pathway

- CoA + 3-Oxoadipyl-CoA → Acetyl-CoA + Succinyl-CoA in the cytosol. 3-oxoadipyl-CoA thiolase (EC 2.3.1.174), encoded by WP_091971405.1.
Subsystem: Benzoate degradation

- 4-Aminobutanal + H2O + NADP+ → 4-Aminobutanoate + 2 H+ + NADPH in the cytosol. 4-Aminobutyraldehyde:NAD+ oxidoreductase (EC 1.2.1.3), encoded by WP_091969763.1.
Subsystem: Urea cycle and metabolism of amino groups

- N-Acetyl-D-glucosamine 6-phosphate ⇌ N-Acetyl-D-glucosamine 1-phosphate in the cytosol. Phosphoacetylglucosamine mutase (EC 5.4.2.3), no gene assigned.
Subsystem: Aminosugars metabolism

- (S)-2-Acetolactate + H+ → CO2 + R Acetoin in the cytosol. Acetolactate decarboxylase (EC 4.1.1.5), no gene assigned.
Subsystem: Carbohydrate Metabolism

- Acyl carrier protein + H2O → Apoprotein + H+ + Pantetheine 4'-phosphate in the cytosol. [acyl-carrier-protein] phosphodiesterase (EC 3.1.4.14), encoded by WP_091969201.1.
Subsystem: Vitamins & Cofactor Biosynthesis

- ATP + CoA + Propionate (n-C3:0) → AMP + Propanoyl-CoA + Diphosphate in the cytosol. Acetyl-CoA synthase (propionate) (EC 6.2.1.17), encoded by WP_091969987.1 or WP_091970505.1.
Subsystem: Propanoate metabolism

- Acetyl phosphate + H2O → Acetate + H+ + Phosphate in the cytosol. Acylphosphatase (2) (EC 3.6.1.7), encoded by WP_091969553.1.
Subsystem: Pyruvate Met

- Acetamide [extracellular space] ⇌ Acetamide [cytosol]. Acetamide transport, extracellular, no gene assigned.
Subsystem: Transport of unknown mechanism

- 5-amino-1-(5-phospho-D-ribosyl)imidazole + H2O → 4-Amino-5-hydroxymethyl-2-methylpyrimidine + Glycolaldehyde + 0.5 O2 + Phosphate in the cytosol. 4 amino 5 hydroxymethyl 2 methylpyrimidine synthetase, encoded by WP_091970347.1.
Subsystem: Coenzymes and prosthetic groups

- NAD+ + Dihydrolipoamide → H+ + NADH + Lipoamide in the cytosol. Pyruvate dehydrogenase (dihydrolipoamide dehydrogenase) reversible (EC 1.8.1.4), encoded by WP_091974087.1 or WP_091974425.1.
- 2-Oxoglutarate + H+ + Lipoamide ⇌ CO2 + S Succinyldihydrolipoamide in the cytosol. Oxoglutarate dehydrogenase (lipoamide) (EC 1.2.4.2), encoded by WP_091974486.1.
Subsystem: TCA cycle

- 2-Oxoglutarate + D-Alanine ⇌ D-Glutamate + Pyruvate in the cytosol. D-alanine transaminase (EC 2.6.1.21), encoded by WP_091971669.1.
Subsystem: Stickland Reaction

- D-Glyceraldehyde + H+ + NADPH → Glycerol + NADP+ in the cytosol. Alcohol dehydrogenase  glycerol  NADP (EC 1.1.1.72), encoded by WP_091969462.1.
- D-Glyceraldehyde + H2O + NAD+ → (R)-Glycerate + 2 H+ + NADH in the cytosol. D-Glyceraldehyde dehydrogenase (EC 1.2.1.3), encoded by WP_091969763.1.
Subsystem: Glycerolipid metabolism

- H2O + Acetamide → Acetate + Ammonium in the cytosol. Amidase (EC 3.5.1.4), encoded by WP_091971105.1.
- Choline + NAD+ → Betaine aldehyde + H+ + NADH in the cytosol. Choline dehydrogenase (EC 1.1.1.1), encoded by WP_091967533.1.
Subsystem: Other Amino Acid Metabolism

- Beta-Alanine + Pyruvate ⇌ L-Alanine + Malonate semialdehyde in the cytosol. B alanine pyruvate aminotransferase (EC 2.6.1.18), no gene assigned.
Subsystem: beta-Alanine metabolism

- ATP + H2O + Cellobiose → ADP + D-Glucose 6-phosphate + D-Glucose + H+ in the cytosol. Beta-glucoside kinase, no gene assigned.
Subsystem: Starch and sucrose metabolism

- GTP + 3 H2O → Formate + 2 H+ + Diphosphate + 2 5 Diamino 6 hydroxy 4 5 phosphoribosylamino pyrimidine in the cytosol. GTP cyclohydrolase II, encoded by WP_091969724.1.
- H+ + H2O + 2 5 Diamino 6 hydroxy 4 5 phosphoribosylamino pyrimidine → 5-Amino-6-(5'-phosphoribosylamino)uracil + Ammonium in the cytosol. Diaminohydroxyphosphoribosylaminopyrimidine deaminase, encoded by WP_091968280.1.
Subsystem: Riboflavin metabolism

- 3 H+ + Malonyl-[acyl-carrier protein] + 2 NADPH + Octadecanoyl-ACP (n-C18:0ACP) → Acyl carrier protein + CO2 + H2O + 2 NADP+ + Eicosanoyl-ACP (n-C20:0) in the cytosol. Fatty acid biosynthesis (n-C20:0), no gene assigned.
Subsystem: Fatty acid synthesis

- Formate + NAD+ → CO2 + NADH in the cytosol. Formate dehydrogenase (EC 1.2.1.2), encoded by (WP_091968058.1 and WP_091974706.1) or (WP_091968049.1 and WP_091968052.1 and WP_091968055.1 and WP_091968061.1).
Subsystem: Methane metabolism

- FMN + H+ + NADPH → NADP+ + Flavin mononucleotide reduced in the cytosol. FMN reductase  NADPH dependent, no gene assigned.
Subsystem: Membrane bioenergetics

- FAD [cytosol] + D-Gluconate [periplasm] ⇌ FADH2 [cytosol] + 2-Dehydro-D-gluconate [periplasm]. GADktpp (EC 1.1.99.3), encoded by WP_091972372.1 and WP_091975174.1.
Subsystem: Glycolysis

- 5,6,7,8-Tetrahydrofolate + S Aminomethyldihydrolipoylprotein → 5,10-Methylenetetrahydrofolate + Ammonium + Dihydrolipolprotein in the cytosol. Glycine cleavage complex (EC 2.1.2.10), no gene assigned.
Subsystem: One carbon pool by folate

- Glycolate + O2 → Glyoxylate + Hydrogen peroxide in the cytosol. Glycolate oxidase (EC 1.1.3.15), encoded by WP_091971349.1 and WP_091974754.1 and WP_091974784.1.
- Glyoxylate + H2O + NAD+ → 2 H+ + NADH + Oxalate in the cytosol. Glyoxylate oxidase, encoded by WP_091969763.1.
Subsystem: Glyoxylate and dicarboxylate metabolism

- Glyoxylate + H+ + NADH → Glycolate + NAD+ in the cytosol. Glycolate dehydrogenase (NAD) (EC 1.1.1.79), encoded by WP_091975321.1.
- Glyoxylate + H+ + NADPH → Glycolate + NADP+ in the cytosol. Glycolate dehydrogenase (NADP) (EC 1.1.1.79), encoded by WP_091975321.1.
Subsystem: Glyoxylate Metabolism

- 2 Reduced glutathione + Hydrogen peroxide → Oxidized glutathione + 2 H2O in the cytosol. Glutathione peridoxase (EC 1.11.1.9), encoded by WP_091969092.1 or WP_091974848.1.
Subsystem: Glutathione metabolism

- 2-Hydroxyhepta-2-4-dienedioate ⇌ 2-Oxohept-3-ene-1,7-dioate in the cytosol. 2-hydroxyhepta-2,4-diene-1,7-dioate isomerase, encoded by WP_091969504.1 or WP_091971307.1.
Subsystem: Tyrosine metabolism

- Potassium [cytosol] + H+ [extracellular space] → H+ [cytosol] + Potassium [extracellular space]. Potassium transport out via proton antiport, encoded by WP_091972431.1 or WP_091972433.1 or WP_091972435.1 or WP_091972439.1.
Subsystem: Channel-type facilitator

- 2-C-methyl-D-erythritol 2,4-cyclodiphosphate + NADPH → 1-hydroxy-2-methyl-2-(E)-butenyl 4-diphosphate + H2O + NADP+ in the cytosol. 2C-methyl-D-erythritol 2,4 cyclodiphosphate dehydratase, encoded by WP_091971566.1.
Subsystem: Terpenoid backbone biosynthesis

- D-Glucose 6-phosphate → 1D-myo-Inositol 1-phosphate in the cytosol. Myo Inositol 1 phosphate synthase (EC 5.5.1.4), encoded by WP_091967917.1.
Subsystem: Inositol phosphate metabolism

- CoA + NAD+ + Propanal ⇌ H+ + NADH + Propanoyl-CoA in the cytosol. Methylmalonate-semialdehyde dehydrogenase (propanol) (EC 1.2.1.87), no gene assigned.
Subsystem: 1 2 Propanediol Catabolism

- 3 H+ [cytosol] + NADH [cytosol] + Ubiquinone [cytosol] → NAD+ [cytosol] + 2 H+ [extracellular space] + Ubiquinol [cytosol]. NADH dehydrogenase, encoded by WP_091975113.1.
Subsystem: Energy Metabolism

- H+ + Ammonia ⇌ Ammonium in the cytosol. Ammomnium proton dissociation, spontaneous (no gene).
Subsystem: Other

- ATP + H2O → ADP + H+ + Phosphate in the cytosol. Nucleoside-triphosphatase (ATP) (EC 3.6.4.9), encoded by WP_091967885.1 or WP_091971574.1 or WP_091973844.1.
- ATP + H2O → ADP + H+ + Phosphate in the cytosol. ATP maintenance requirement (EC 3.6.1.15, 3.6.1.3, 3.6.1.5), spontaneous (no gene).
Subsystem: Biomass and maintenance functions

- N2-Acetyl-L-ornithine + L-Glutamate ⇌ N-Acetyl-L-glutamate + Ornithine in the cytosol. Ornithine transacetylase (EC 2.3.1.35), encoded by WP_091967947.1 or WP_091969110.1.
Subsystem: Amino Acid Metabolism

- Phenylacetic acid [extracellular space] ⇌ Phenylacetic acid [periplasm]. Phenylacetic acid transport via outer membrane porin, encoded by WP_091968605.1 or WP_091969371.1.
Subsystem: Aromatic Acid Breakdown

- H+ + Pyruvate + Lipoamide → CO2 + S-Acetyldihydrolipoamide in the cytosol. Pyruvate dehydrogenase (lipoamide) (EC 1.2.4.1), encoded by WP_091969209.1 or WP_091974087.1.
- CoA + S-Acetyldihydrolipoamide ⇌ Acetyl-CoA + Dihydrolipoamide in the cytosol. Pyruvate dehydrogenase (dihydrolipoamide) reversible (EC 2.3.1.12), encoded by WP_091969208.1.
Subsystem: Gluconeogenesis

- ATP + Diphosphate → ADP + Inorganic triphosphate in the cytosol. Polyphosphate kinase, encoded by WP_091975001.1.
- ATP + Phosphate → ADP + Diphosphate in the cytosol. Polyphosphate kinase, encoded by WP_091975001.1.
Subsystem: Respiration

- Hydrogen peroxide + Methanol → Formaldehyde + 2 H2O in the cytosol. Peroxidase (multiple substrates) (EC 1.11.1.7), encoded by WP_091969337.1.
Subsystem: Redox Metabolism

- O2 + Pyridoxine → Hydrogen peroxide + Pyridoxal in the cytosol. Pyridoxine oxidase (EC 1.4.3.5), encoded by WP_091974991.1.
Subsystem: Vitamin B6 metabolism

- H2O + Raffinose → D-Fructose + Melibiose in the periplasm. Raffinose hydrolase (EC 3.2.1.26), no gene assigned.
Subsystem: Alternate Carbon source

- H+ [extracellular space] + D-Sorbitol [extracellular space] → H+ [cytosol] + D-Sorbitol [cytosol]. D sorbitol transport in via proton symport, no gene assigned.
Subsystem: Secondary transporters

- D-Fructose 6-phosphate + UDPglucose → H+ + Sucrose 6-phosphate + UDP in the cytosol. Sucrose phosphate synthase (EC 2.4.1.14), encoded by WP_091970004.1.
Subsystem: Glycogen and sucrose metabolism

- Pyruvate + L-Serine ⇌ L-Alanine + Hydroxypyruvate in the cytosol. Serine-pyruvate aminotransferase (EC 2.6.1.51), encoded by WP_091967826.1.
Subsystem: Alanine, aspartate and glutamate metabolism

- H+ + NADPH + Succinyl-CoA ⇌ CoA + NADP+ + Succinic semialdehyde in the cytosol. Succinyl-coA reductase (NADPH) (EC 1.2.1.76), encoded by WP_091974665.1.
Subsystem: Oxidoreduction of electron transfer metabolites

- ATP [cytosol] + H2O [cytosol] + Succinate [extracellular space] → ADP [cytosol] + H+ [cytosol] + Phosphate [cytosol] + Succinate [cytosol]. Succinate transport via ABC system, encoded by WP_091970481.1.
Subsystem: SUCC transport

- DTDP-L-rhamnose + NADP+ ⇌ DTDP-4-dehydro-6-deoxy-L-mannose + H+ + NADPH in the cytosol. DTDP-4-dehydrorhamnose reductase (EC 1.1.1.133), no gene assigned.
Subsystem: Lipopolysaccharide biosynthesis

- Hydrogen peroxide + Reduced thioredoxin → 2 H2O + Oxidized thioredoxin in the cytosol. Hydrogen peroxide reductase (thioredoxin) (EC 1.11.1.16), encoded by (WP_091968540.1 and WP_091969518.1) or (WP_091969518.1 and WP_091972668.1).
Subsystem: Cofactor and Prosthetic Group Metabolism

- 2-Oxoglutarate + L-Tryptophan ⇌ L-Glutamate + Indolepyruvate in the cytosol. Tryptophan transaminase (EC 2.6.1.27), encoded by WP_091967868.1 or WP_091975061.1.
Subsystem: Tryptophan metabolism

- H+ + NADH + O2 + Toluene → H2O + NAD+ + Benzyl alcohol in the cytosol. Toluene monooxygenase  pWW0 (EC 1.14.13, 1.14.13.), no gene assigned.
Subsystem: Aromatic Compounds Degradation, Toluene Pathway

- H2O + Xylan (12 backbone units, 3 glcur side chain) → Xylan (4 backbone units, 1 glcur side chain) + Xylan (8 backbone units, 2 glcur side chain) in the extracellular space. Xylanase (endo-acting) (extracellular), encoded by WP_091969305.1.
- H2O + Xylan (8 backbone units, 2 glcur side chain) → 2 Xylan (4 backbone units, 1 glcur side chain) in the extracellular space. Xylanase (endo-acting) (extracellular), encoded by WP_091969305.1.
Subsystem: Xylan Metabolism